# Lipid metabolism > lipid degradation > fatty acid degradation > core beta-oxidation > 3-ketoacyl-CoA thiolase (KAT)

Organism: Petunia axillaris
Source: MapMan bin assignment (PLAZA 5.0)

Genes assigned to this bin (2):
- Peaxi162Scf00047g01234
- Peaxi162Scf00052g00819

Identifier: 5.7.3.2.3
Parent bin: Lipid metabolism > lipid degradation > fatty acid degradation > core beta-oxidation
